# Starch and sucrose metabolism - Bacillus mycoides WSBC 10204
KEGG pathway bww00500
Organism: Bacillus mycoides WSBC 10204 (Prokaryotes > Bacteria > Bacilli > Bacillus)
The steps and any description are KEGG's general ones. This genome's genes are matched to them by orthology.
Class: Metabolism > Carbohydrate metabolism

Glycogen biosynthesis, glucose-1P => glycogen/starch (module M00854, complete in this genome)
Step 1: D-Glucose 1-phosphate => UDP-glucose. UTP + D-Glucose 1-phosphate <=> Diphosphate + UDP-glucose (R00289, EC 2.7.7.9). Catalysed by UTP--glucose-1-phosphate uridylyltransferase: galU3 (bwei_4512), galU1 (bwei_4849), galU2 (bwei_5437).
Step 2: UDP-glucose => Amylose. Reaction R00292. No gene is listed for this step.
Step 3: From the substrate of step 1: D-Glucose 1-phosphate => ADP-glucose. ATP + D-Glucose 1-phosphate <=> Diphosphate + ADP-glucose (R00948, EC 2.7.7.27). Catalysed by glucose-1-phosphate adenylyltransferase: glgC (bwei_0013), glgD (bwei_0014).
Step 4: ADP-glucose => Amylose. ADP-glucose + Amylose <=> ADP + Amylose (R02421, EC 2.4.1.21). Catalysed by starch synthase: glgA (bwei_0015).
Step 5: Amylose <=> Starch (R02110, EC 2.4.1.18). Catalysed by 1,4-alpha-glucan branching enzyme: glgB (bwei_0012).

Glycogen degradation, glycogen => glucose-6P (module M00855, partly present)
Step 1: Starch => D-Glucose 1-phosphate. Starch + Orthophosphate <=> Amylose + D-Glucose 1-phosphate (R02111, EC 2.4.1.1). Catalysed by glycogen phosphorylase: glgP (bwei_0016); pullulanase: pulA (bwei_0187), pulA2 (bwei_2423).
Step 2: D-Glucose 1-phosphate <=> D-Glucose 6-phosphate (R08639, EC 5.4.2.2). Catalysed by phosphoglucomutase: pgcA (bwei_4848), pgcA2 (bwei_5419).

Further reactions
D-Glucose 1-phosphate => CDP-glucose. CTP + D-Glucose 1-phosphate <=> Diphosphate + CDP-glucose (R00956, EC 2.7.7.33). Catalysed by glucose-1-phosphate cytidylyltransferase: rfbF (bwei_1562).
D-Glucose => D-Glucose 6-phosphate. ATP + D-Glucose <=> ADP + D-Glucose 6-phosphate (R00299, EC 2.7.1.2). Catalysed by glucokinase: glcK (bwei_0673).
D-Glucose 6-phosphate <=> D-Fructose 6-phosphate (R00771, EC 5.3.1.9). Catalysed by glucose-6-phosphate isomerase: pgi (bwei_4870).
alpha,alpha'-Trehalose 6-phosphate => D-Glucose + D-Glucose 6-phosphate. H2O + alpha,alpha'-Trehalose 6-phosphate <=> D-Glucose + D-Glucose 6-phosphate (R00837, EC 3.2.1.93). Catalysed by trehalose-6-phosphate hydrolase: treC (bwei_4970).
alpha,alpha-Trehalose => alpha,alpha'-Trehalose 6-phosphate. alpha,alpha-Trehalose + Protein N(pi)-phospho-L-histidine <=> alpha,alpha'-Trehalose 6-phosphate + Protein histidine (R02780, EC 2.7.1.201). Catalysed by sugar PTS system EIIA component: crr (bwei_4459); trehalose PTS system EIIBC or EIIBCA component: treP (bwei_4971).
Cellobiose => D-Glucose. Cellobiose + H2O <=> 2 D-Glucose (R00306, EC 3.2.1.21). Catalysed by beta-glucosidase: bglB (bwei_2036).
Cellobiose => 6-Phospho-beta-D-glucosyl-(1,4)-D-glucose. Protein N(pi)-phospho-L-histidine + Cellobiose <=> Protein histidine + 6-Phospho-beta-D-glucosyl-(1,4)-D-glucose (R11172, EC 2.7.1.205). Catalysed by cellobiose PTS system EIIA component: licA (bwei_4208), celC3 (bwei_4578), celC2 (bwei_4584); cellobiose PTS system EIIB component: celA (bwei_2570), licB (bwei_4207), celA3 (bwei_4576), celA2 (bwei_4582); cellobiose PTS system EIIC component: celB2 (bwei_2569), licC (bwei_4206), celB1 (bwei_4577), celB3 (bwei_4583).
6-Phospho-beta-D-glucosyl-(1,4)-D-glucose => D-Glucose 6-phosphate + D-Glucose. 6-Phospho-beta-D-glucosyl-(1,4)-D-glucose + H2O <=> D-Glucose + D-Glucose 6-phosphate (R00839, EC 3.2.1.86). Catalysed by 6-phospho-beta-glucosidase: celF (bwei_4585); 6-phospho-beta-glucosidase: bglC (bwei_1198), bglH (bwei_4043).
Cellodextrin => Cellobiose + D-Glucose. Cellodextrin + (n-2) H2O <=> (n-2) D-Glucose + Cellobiose (R02887, EC 3.2.1.21). Catalysed by beta-glucosidase: bglB.
Starch <=> Dextrin + Maltose (R02112, EC 3.2.1.1, 3.2.1.133). Catalysed by alpha-amylase: amyS (bwei_1451); cyclomaltodextrinase / maltogenic alpha-amylase / neopullulanase: nplT (bwei_0938).
Maltose => D-Glucose. Maltose + H2O <=> 2 D-Glucose (R00028, EC 3.2.1.20). Catalysed by alpha-glucosidase: gsj (bwei_5196).
Maltose => Maltose 6'-phosphate. Protein N(pi)-phospho-L-histidine + Maltose <=> Protein histidine + Maltose 6'-phosphate (R04111, EC 2.7.1.208). Catalysed by sugar PTS system EIIA component: crr; maltose PTS system EIICB or EIICBA component: bwei_5197.
Maltose 6'-phosphate => Maltose. Maltose 6'-phosphate + H2O <=> Maltose + Orthophosphate (R10486, EC 3.1.3.90). Catalysed by maltose 6'-phosphate phosphatase: bwei_5198.
Dextrin => D-Glucose. Dextrin + H2O <=> D-Glucose + Dextrin (R01791, EC 3.2.1.10). Catalysed by oligo-1,6-glucosidase: malL (bwei_0937).
Cyclomaltodextrin => Maltodextrin. Cyclomaltodextrin + H2O <=> Maltodextrin (R03122, EC 3.2.1.54). Catalysed by cyclomaltodextrinase / maltogenic alpha-amylase / neopullulanase: nplT.
Maltodextrin => Maltose. Maltodextrin + H2O <=> Maltose (R11262, EC 3.2.1.1, 3.2.1.133). Catalysed by alpha-amylase: amyS; cyclomaltodextrinase / maltogenic alpha-amylase / neopullulanase: nplT.
Sucrose => D-Glucose + D-Fructose. Sucrose + H2O <=> D-Fructose + D-Glucose (R00801, EC 3.2.1.10, 3.2.1.20). Catalysed by oligo-1,6-glucosidase: malL; alpha-glucosidase: gsj.
Sucrose => Sucrose 6-phosphate. Sucrose + Protein N(pi)-phospho-L-histidine <=> Sucrose 6-phosphate + Protein histidine (R00811, EC 2.7.1.211). Catalysed by sucrose PTS system EIIBCA or EIIBC component: murP (bwei_4178).
Isomaltose => D-Glucose. Isomaltose + H2O <=> alpha-D-Glucose + D-Glucose (R01718, EC 3.2.1.10). Catalysed by oligo-1,6-glucosidase: malL.
beta-D-Glucoside => D-Glucose. beta-D-Glucoside + H2O <=> D-Glucose + ROH (R03527, EC 3.2.1.21). Catalysed by beta-glucosidase: bglB.

Modules complete in this genome
Glycogen biosynthesis, glucose-1P => glycogen/starch (M00854)
